Phenylalanine metabolism - Vigna radiata (mung bean)
KEGG pathway vra00360
Organism: Vigna radiata (mung bean) (Eukaryotes > Plants > Eudicots > Pea family)
The steps and any description are KEGG's general ones. This genome's genes are matched to them by orthology.
Class: Metabolism > Amino acid metabolism

Reactions:
- 5-Carboxy-2-pentenoyl-CoA => (3S)-3-Hydroxyadipyl-CoA. 5-Carboxy-2-pentenoyl-CoA + H2O <=> (3S)-3-Hydroxyadipyl-CoA (R06942, EC 4.2.1.17). Catalysed by enoyl-CoA hydratase: 106767021.
- (3S)-3-Hydroxyadipyl-CoA => 3-Oxoadipyl-CoA. (3S)-3-Hydroxyadipyl-CoA + NAD+ <=> 3-Oxoadipyl-CoA + NADH + H+ (R06941, EC 1.1.1.157). Catalysed by 3-hydroxybutyryl-CoA dehydrogenase: 106756573.
- Phenylpyruvate <=> L-Phenylalanine. L-Phenylalanine + 2-Oxoglutarate <=> Phenylpyruvate + L-Glutamate (R00694, EC 2.6.1.1, 2.6.1.5, 2.6.1.9). Catalysed by aspartate aminotransferase, chloroplastic: 106764754; tyrosine aminotransferase: 106754273, 106775828; histidinol-phosphate aminotransferase: 106772547, 106773466; aspartate aminotransferase, cytoplasmic: 106760737; aspartate aminotransferase, mitochondrial: 106754931, 106776015; bifunctional aspartate aminotransferase and glutamate/aspartate-prephenate aminotransferase: 106755649, 106755872, 106775438.
- Phenylpyruvate => 2-Hydroxyphenylacetate. Phenylpyruvate + Oxygen <=> 2-Hydroxyphenylacetate + CO2 (R01372, EC 1.13.11.27). Catalysed by 4-hydroxyphenylpyruvate dioxygenase: 106765342.
- Phenylpyruvate <=> 2-Hydroxy-3-phenylpropenoate (R01378, EC 5.3.2.1). Catalysed by phenylpyruvate tautomerase: 106754874, 106765688.
- 2-Phenylacetamide => Phenylacetic acid. 2-Phenylacetamide + H2O <=> Phenylacetic acid + Ammonia (R02540, EC 3.5.1.4). Catalysed by amidase: 106754823, 106771813.
- L-Phenylalanine => trans-Cinnamate. L-Phenylalanine <=> trans-Cinnamate + Ammonia (R00697, EC 4.3.1.24). Catalysed by phenylalanine ammonia-lyase: 106755252, 106764951, 106772062, 106772504, 106778742.
- L-Phenylalanine => Phenethylamine. L-Phenylalanine <=> Phenethylamine + CO2 (R00699, EC 4.1.1.28). Catalysed by aromatic-L-amino-acid/L-tryptophan decarboxylase: 106756693, 106775283.
- Phenethylamine <=> Phenylacetaldehyde. Phenethylamine + Oxygen + H2O <=> Phenylacetaldehyde + Ammonia + Hydrogen peroxide (R02613, EC 1.4.3.21). Catalysed by primary-amine oxidase: 106753402, 106759848, 106762355, 106762852, 106777802, 106780384, 106780388, 106780392, 106780397, 106780771.
